Organism: Mus musculus (translated from human by orthology)
Evidence: text mining, prediction, high-throughput screens or automatic expansion of pathway diagrams; not curated as such by hand

Text-mined or predicted regulation:
- Transcription factors without a cited paper, each regulates transcription of [this gene product]: E2f4 [PAZAR, DoRothEA confidence D]; Hnf4a [ENCODE-proximal]

Target: Alg11
Identifier: Q3TZM9
Protein name: GDP-Man:Man(3)GlcNAc(2)-PP-Dol alpha-1,2-mannosyltransferase